Solute transport > carrier-mediated transport > MOP superfamily > MATE family > metabolite transporter (DTX)
Populus trichocarpa, MapMan bin assignment (PLAZA 5.0)

Identifier: 24.2.4.1.1
Parent bin: Solute transport > carrier-mediated transport > MOP superfamily > MATE family

Genes assigned to this bin (58):
LOC127905492 LOC18094421 LOC18097398 LOC18097597 LOC18097602 LOC18099435 LOC18099436 LOC18099437 LOC18100524 LOC18104485 LOC18105333 LOC18108365 LOC18108460 LOC18109867 LOC18110020 LOC18110330 LOC18110332 LOC18111256 LOC18111257 LOC18111259 LOC18111260 LOC18111261 LOC18111263 LOC7454467 LOC7454485
LOC7454526 LOC7459802 LOC7461804 LOC7461805 LOC7464826 LOC7465539 LOC7465834 LOC7467206 LOC7467439 LOC7468713 LOC7474027 LOC7475549 LOC7475550 LOC7475902 LOC7479234 LOC7480083 LOC7482122 LOC7482281 LOC7482400 LOC7482581 LOC7483120 LOC7483768 LOC7484367 LOC7486570 LOC7488383
LOC7493506 LOC7493857 LOC7493858 LOC7497211 Potri.004G094800 Potri.005G207600 Potri.011G117200 Potri.011G117300
